L-methionine biosynthesis via salvage pathway in Candolleomyces aberdarensis

Class: Amino-acid biosynthesis. Proteins placed by automatic annotation (unreviewed entries).

Sub-pathway: S-methyl-5-thio-alpha-D-ribose 1-phosphate from S-methyl-5'-thioadenosine (phosphorylase route)
Step 1 of 1: S-methyl-5'-thioadenosine phosphorylase (EC 2.4.2.28). Genes: EST38_g2966 (A0A4V1Q4Q3)
  S-methyl-5'-thioadenosine + phosphate = 5-(methylsulfanyl)-alpha-D-ribose 1-phosphate + adenine [RHEA:11852]

Sub-pathway: L-methionine from S-methyl-5-thio-alpha-D-ribose 1-phosphate
Step 1 of 6: S-methyl-5-thioribose-1-phosphate isomerase (EC 5.3.1.23). Genes: MRI1 (EST38_g2876, A0A4Q2DRX3)
  5-(methylsulfanyl)-alpha-D-ribose 1-phosphate = 5-(methylsulfanyl)-D-ribulose 1-phosphate [RHEA:19989]
Step 2 of 6: methylthioribulose 1-phosphate dehydratase (EC 4.2.1.109). Genes: MDE1 (EST38_g1748, A0A4Q2DWN7)
  5-(methylsulfanyl)-D-ribulose 1-phosphate = 5-methylsulfanyl-2,3-dioxopentyl phosphate + H2O [RHEA:15549]
Step 5 of 6: acireductone dioxygenase (Ni(2+)-requiring) (EC 1.13.11.53); acireductone dioxygenase (Fe(2+)-requiring) (EC 1.13.11.54). Genes: ADI1 (EST38_g12848, A0A4Q2D3I3), ADI1 (EST38_g148, A0A4Q2E051)
  1,2-dihydroxy-5-(methylsulfanyl)pent-1-en-3-one + O2 = 3-(methylsulfanyl)propanoate + CO + formate + 2 H(+) [RHEA:14161]
  1,2-dihydroxy-5-(methylsulfanyl)pent-1-en-3-one + O2 = 4-methylsulfanyl-2-oxobutanoate + formate + 2 H(+) [RHEA:24504]
